Organism: Vicia faba var. faba

Inferred computationally, by protein orthology, from the curated rice pathway; names of forms and residue numbers follow that pathway's proteins.

Steps in order:

Reaction 1: Formation of GABA
Inputs: L-Glu
Outputs: CO2 + GABA
Location: cytosol
Catalyst: GAD, glutamate decarboxylase activity (EC 4.1.1.15)
Where:
  L-Glu = L-glutamate(1-)
  GABA = gamma-aminobutyric acid zwitterion
  GAD = any of Vfaba.Hedin2.R1.1g087640, Vfaba.Hedin2.R1.6g088200
Followed by: step 2

Reaction 2: Formation of succinic semialdehyde
Inputs: GABA + PYR
Outputs: L-Ala + SUCCSA
Location: mitochondrial matrix
Catalyst: Vfaba.Hedin2.R1.6g065320 [mitochondrion], 4-aminobutyrate:pyruvate transaminase activity (EC 2.6.1.96)
Where:
  PYR = pyruvate
  L-Ala = L-alanine zwitterion
  SUCCSA = 4-oxobutanoate
Followed by: step 3

Reaction 3: Formation of succinate
Inputs: H2O + NAD+ [mitochondrial matrix] + SUCCSA [mitochondrial matrix]
Outputs: SUCCA [mitochondrial matrix] + NADH [mitochondrial matrix]
Catalyst: Vfaba.Hedin2.R1.1g301400 [mitochondrion], succinate-semialdehyde dehydrogenase (NAD+) activity (EC 1.2.1.24)
Where:
  SUCCA = succinate(2-)

Participating genes (4): Vfaba.Hedin2.R1.1g087640, Vfaba.Hedin2.R1.1g301400, Vfaba.Hedin2.R1.6g065320, Vfaba.Hedin2.R1.6g088200

Pathway: Glutamate degradation
Plant Reactome R-VFA-1119458; GO: GABA shunt (GO:0006540)

Parent pathway: Amino acid catabolism